# Enzyme classification > EC_1 oxidoreductases > EC_1.2 oxidoreductase acting on aldehyde or oxo group of donor

Organism: Citrus clementina
Source: MapMan bin assignment (PLAZA 5.0)

Genes assigned to this bin (4):
LOC18037287, LOC18042803, LOC18042833, LOC18053583

Identifier: 50.1.2
Parent bin: Enzyme classification > EC_1 oxidoreductases
